Valine, leucine and isoleucine degradation in Myxococcus stipitatus DSM 14675
Subsystem of EMBL GEMs Myxococcus stipitatus DSM 14675, a genome-scale metabolic model of Myxococcus stipitatus DSM 14675. It holds 5 reactions and 5 genes.
The model file names no subsystems; reactions are grouped by the subsystem or pathway that their identifiers have in BiGG, VMH, KEGG or MetaCyc, so a group may be only a fragment of its pathway.

1. 3-hydroxyacyl-CoA dehydratase (3-hydroxyisobutyryl-CoA) (mitochondria) (ECOAH12), EC 4.2.1.17
   H2O + 2-Methylprop-2-enoyl-CoA => (S)-3-Hydroxyisobutyryl-CoA  (cytosol)

2. 2 Methylprop 2 enoyl CoA  2 Methylbut 2 enoyl CoA (ECOAH9ir), EC 4.2.1.17
   H2O + Trans-2-Methylbut-2-enoyl-CoA <=> (S)-3-Hydroxy-2-methylbutyryl-CoA  (cytosol)
   Genes: WP_015349741.1 or WP_015351710.1

3. 3 hydroxyacyl CoA dehydrogenase  2 Methylacetoacetyl CoA (HACD9), EC 1.1.1.35
   NAD+ + (S)-3-Hydroxy-2-methylbutyryl-CoA <=> H+ + NADH + 2-Methyl-3-acetoacetyl-CoA  (cytosol)
   Genes: WP_015351168.1

4. 2-Methylacetyl-CoA thiolase (MACCOAT), EC 2.3.1.9
   CoA + 2-Methyl-3-acetoacetyl-CoA => Acetyl-CoA + Propanoyl-CoA  (cytosol)
   Genes: WP_015349686.1 or WP_015351167.1

5. 2-oxoisovalerate dehydrogenase (acylating; 3-methyl-2-oxopentanoate) (OIVD3), EC 1.2.1.25
   (S)-3-Methyl-2-oxopentanoate + CoA + NAD+ => CO2 + NADH + 2-Methylbutanoyl-CoA  (cytosol)

Genes: WP_015349741.1, WP_015351710.1, WP_015351168.1, WP_015349686.1, WP_015351167.1